Organism: Kineococcus aurantiacus. Proteins placed by automatic annotation (unreviewed entries).

Sub-pathway: XMP from IMP
Step 1 of 1: IMP dehydrogenase (EC 1.1.1.205). Genes: guaB (BJ968_001529, A0A7Y9DK04)
  IMP + NAD(+) + H2O = XMP + NADH + H(+) [RHEA:11708]

Pathway: XMP biosynthesis via de novo pathway (purine metabolism) in Kineococcus aurantiacus.
